Coenzyme F0 biosynthesis in Gloeocapsopsis dulcis AAB1 = 1H9

Class: Cofactor biosynthesis. Proteins placed by automatic annotation (unreviewed entries).

Member: 5-amino-6-(D-ribitylamino)uracil--L-tyrosine 4-hydroxyphenyl transferase (EC 2.5.1.147). Genes: cofH (BWI75_15365, A0A6N8G0I9)
  5-amino-6-(D-ribitylamino)uracil + L-tyrosine + S-adenosyl-L-methionine = 5-amino-5-(4-hydroxybenzyl)-6-(D-ribitylimino)-5,6-dihydrouracil + 2-iminoacetate + 5'-deoxyadenosine + L-methionine + H(+) [RHEA:55200]
Member: 7,8-didemethyl-8-hydroxy-5-deazariboflavin synthase (EC 4.3.1.32). Genes: cofG (BWI75_06050, A0A6N8FS55)
  5-amino-5-(4-hydroxybenzyl)-6-(D-ribitylimino)-5,6-dihydrouracil + S-adenosyl-L-methionine = 7,8-didemethyl-8-hydroxy-5-deazariboflavin + 5'-deoxyadenosine + L-methionine + NH4(+) + H(+) [RHEA:55204]
